# Brevibacillus phage Davies

Carbohydrate-active enzymes of this genome, by CAZy family (locus or protein name [GenBank protein]).
Taxonomy ID: 1296662
Lineage: Viruses; Duplodnaviria; Heunggongvirae; Uroviricota; Caudoviricetes; Caudoviricetes incertae sedis; Abouovirus; Abouovirus davies
Glycoside Hydrolases (GH) in 1 proteins; Carbohydrate-Binding Modules (CBM) in 1 proteins

GH73
  DAVIES_36 [AGR47568.1]
CBM50
  DAVIES_22 [AGR47554.1]